Organism: Ditibartonella apihabitans. Proteins placed by automatic annotation (unreviewed entries).

Other members. Genes: lspA (BBC0178_000970, A0A1U9M8G1)

Pathway: lipoprotein biosynthesis (signal peptide cleavage) (protein modification) in Ditibartonella apihabitans.
